DNA damage response > nonhomologous end-joining (NHEJ) repair > Ku70-Ku80 helicase complex > component KU70
Trifolium pratense, MapMan bin assignment (PLAZA 5.0)

Identifier: 14.4.1.1
Parent bin: DNA damage response > nonhomologous end-joining (NHEJ) repair > Ku70-Ku80 helicase complex

Genes assigned to this bin (3):
- TPR.G8879
- TPR.G8868
- TPR.G8907
